D-alanine biosynthesis in Frisingicoccus caecimuris

Class: Amino-acid biosynthesis. Proteins placed by automatic annotation (unreviewed entries).

Sub-pathway: D-alanine from L-alanine
Step 1 of 1: alanine racemase (EC 5.1.1.1). Genes: EV212_101234 (A0A4R2LL85)
  L-alanine = D-alanine [RHEA:20249]
